A KEGG organism pathway
Organism: Oreochromis aureus (blue tilapia) (Eukaryotes > Animals > Fishes > other Teleostei)
Derived from the reference map by orthology, which does not show that the pathway is active here.

## Interactions and regulation (reference wiring, genes placed by orthology)
* The complex of igf1rb/116313500 [IGF1R] + insb/ins activates irs2b group (irs2b, si:ch211-284e13.4, si:ch73-335l21.1, 116314366 [IRS2], 116327581 [IRS2]).
* The complex of igf1rb/116313500 [IGF1R] + insb/ins indirectly activates kras group (kras, mrasa, rras2, rras, 116333285 [HRAS], zgc:55558).
* irs2b group activates pik3cd group (pik3cd, pik3ca, pik3cb, pik3r1, pik3r2, 116320408 [PIK3CA_B_D], zgc:158659, 116318253 [PIK3R1_2_3], 116321342 [PIK3R1_2_3], 116323500 [PIK3R1_2_3], 116331985 [PIK3R1_2_3]).
* pik3cd group activates Phosphatidylinositol-3,4,5-trisphosphate by phosphorylation.
* Phosphatidylinositol-3,4,5-trisphosphate activates pdpk1b.
* pdpk1b activates akt2 group (akt2, akt3b, akt1, akt3a, 116311852 [AKT]) by phosphorylation.
* akt2 group inhibits the complex of tsc2 + tsc1b/tsc1a by phosphorylation.
* The complex of tsc2 + tsc1b/tsc1a inhibits rheb/rhebl1.
* rheb/rhebl1 activates the complex of rptor + deptor/si:dkeyp-97e7.9 + mtor + akt1s1 + mlst8.
* The complex of rptor + deptor/si:dkeyp-97e7.9 + mtor + akt1s1 + mlst8 activates igbp1 and rps6kb1a/rps6kb1b/116320240 [RPS6KB].
* The complex of rptor + deptor/si:dkeyp-97e7.9 + mtor + akt1s1 + mlst8 inhibits ulk1a/ulk1b/ulk2 and atg13 by phosphorylation.
* rps6kb1a/rps6kb1b/116320240 [RPS6KB] indirectly inhibits irs2b group.
* igbp1 activates ppp2cab/116321343 [PPP2C]/116329188 [PPP2C].
* ppp2cab/116321343 [PPP2C]/116329188 [PPP2C] inhibits ulk1a/ulk1b/ulk2 by dephosphorylation.
* ulk1a/ulk1b/ulk2 activates atg2a/116335836 [ATG2], rb1cc1, atg13, becn1, ambra1b and smcr8a/smcr8b by phosphorylation.
* ulk1a/ulk1b/ulk2 activates atg14.
* ulk1a/ulk1b/ulk2 binds atg101.
* atg13 activates atg9b/atg9a, atg14 and vmp1/116326730 [VMP1].
* atg13 binds rb1cc1 and atg101.
* rb1cc1 activates atg16l1/atg16l2.
* vmp1/116326730 [VMP1] activates becn1.
* becn1 activates nrbf2b and pik3c3.
* nrbf2b activates pik3c3.
* pik3c3 activates 1-Phosphatidyl-D-myo-inositol by phosphorylation.
* atg14 activates nrbf2b.
* atg14 binds becn1.
* atg2a/116335836 [ATG2] binds wipi1 group (wipi1, wipi2, wdr45, wdr45b).
* wipi1 group activates atg16l1/atg16l2.
* ambra1b activates becn1 by phosphorylation.
* ambra1b activates traf6.
* traf6 activates ulk1a/ulk1b/ulk2 by ubiquitination.
* kras group indirectly activates pdpk1b.
* kras group activates raf1a.
* raf1a activates map2k1/map2k2a/map2k2b by phosphorylation.
* map2k1/map2k2a/map2k2b activates mapk3/mapk1 by phosphorylation.
* mapk3/mapk1 activates the complex of tsc2 + tsc1b/tsc1a by phosphorylation.
* ptenb/116333805 [PTEN] inhibits Phosphatidylinositol-3,4,5-trisphosphate by dephosphorylation.
* deptor/si:dkeyp-97e7.9 inhibits mtor.
* The complex of tbk1 + tank activates smcr8a/smcr8b by phosphorylation.
* The complex of c9orf72 + wdr41 + smcr8a/smcr8b activates 116309217 [RAB8A]/116313401 [RAB8A].
* 116309217 [RAB8A]/116313401 [RAB8A] binds GDP.
* 116309217 [RAB8A]/116313401 [RAB8A] binds GTP.
* 116309217 [RAB8A]/116313401 [RAB8A] activates sqstm1.
* 116319959 [RAB1A]/116320375 [RAB1A]/116321819 [RAB1A] activates c9orf72.
* c9orf72 binds ulk1a/ulk1b/ulk2, atg13 and rb1cc1.
* hif1al/hif1aa/116328802 [HIF1A] indirectly activates ddit4/116316617 [DDIT4] and bnip4/zgc:73226.
* bnip4/zgc:73226 inhibits rheb/rhebl1 and the complex of bcl2b/116336531 [BCL2] + bcl2l1/116314887 [BCL2L1].
* The complex of bcl2b/116336531 [BCL2] + bcl2l1/116314887 [BCL2L1] inhibits becn1.
* ddit4/116316617 [DDIT4] activates the complex of tsc2 + tsc1b/tsc1a.
* prkcda activates mapk8a group (mapk8a, mapk8b, mapk9, mapk10).
* mapk8a group inhibits the complex of bcl2b/116336531 [BCL2] + bcl2l1/116314887 [BCL2L1] by phosphorylation.
* The complex of rraga + rragcb/rragd/rragca activates the complex of rptor + deptor/si:dkeyp-97e7.9 + mtor + akt1s1 + mlst8.
* mlst8 binds mtor.
* stk11 activates prkaa2/prkaa1 by phosphorylation.
* prkaa2/prkaa1 activates the complex of tsc2 + tsc1b/tsc1a by phosphorylation.
* prkaa2/prkaa1 inhibits rptor by phosphorylation.
* rptor binds mtor.
* 116335200 [CAMKK2] activates prkaa2/prkaa1 by phosphorylation.
* map3k7/116330303 [MAP3K7] activates prkaa2/prkaa1 by phosphorylation.
* prkacab group (prkacab, prkacaa, prkacbb, prkacba) inhibits prkaa2/prkaa1, ulk1a/ulk1b/ulk2, atg13 and gabarapa group (gabarapa, map1lc3b, map1lc3c, map1lc3a, map1lc3cl, 116319113 [GABARAP], 116322525 [GABARAP], zgc:92606) by phosphorylation.
* prkacab group activates akt1s1 by phosphorylation.
* akt1s1 inhibits mtor and rptor.
* itpr1b/116326605 [ITPR1] inhibits becn1.
* stx17 activates atg14.
* supt20h activates atg9b/atg9a.
* sh3glb1a activates uvrag and atg9b/atg9a.
* uvrag indirectly inhibits atg14.
* uvrag activates rubcn and becn1.
* rubcn indirectly inhibits pik3c3.
* ern2/116313035 [ERN1] indirectly activates mapk8a group.
* eif2ak3 activates eif2s1b by phosphorylation.
* eif2ak4 activates eif2s1b by phosphorylation.
* dapk3 group (dapk3, dapk2b, dapk1, dapk2a, si:dkey-240h12.4) activates becn1 by phosphorylation.
* badb inhibits the complex of bcl2b/116336531 [BCL2] + bcl2l1/116314887 [BCL2L1].
* hmgb1b/hmgb1a activates becn1.
* pik3r4 activates pik3c3.
* mtmr4/mtmr3 inhibits 1-Phosphatidyl-1D-myo-inositol 3-phosphate by dephosphorylation.
* 1-Phosphatidyl-1D-myo-inositol 3-phosphate activates wipi1 group and zfyve1/si:ch211-11n16.2/116322344 [ZFYVE1].
* mtmr14 inhibits 1-Phosphatidyl-1D-myo-inositol 3-phosphate by dephosphorylation.
* atg7 activates atg12 and gabarapa group.
* atg12 binds atg5.
* atg16l1/atg16l2 binds the complex of atg5 + atg12.
* rab33ba/zgc:101559/116331511 [RAB33B] activates atg16l1/atg16l2.
* The complex of atg12 + atg5 + atg16l1/atg16l2 activates atg3.
* The complex of atg12 + atg5 + atg16l1/atg16l2 indirectly activates gabarapa group.
* atg3 activates gabarapa group.
* prkcq indirectly activates gabarapa group.
* atg4b group (atg4b, atg4da, atg4c, 116326918 [ATG4]) activates gabarapa group.
* 116335368 [CFLAR] inhibits atg3.
* Phosphatidylethanolamine binds gabarapa group.
* gabarapa group binds sqstm1 group (sqstm1, nbr1b, nbr1a, optn, calcoco2, tax1bp1b, wdfy3, 116332988 [TAX1BP1]).
* sqstm1 group binds uba52/rps27a.
* stx17 binds snap29.
* snap29 binds vamp8/si:ch73-234b20.5.
* ykt6 binds snap29.
* snap29 binds 116332262 [STX7].
* gabarapa group binds epg5, plekhm1, vps11 group (vps11, vps16, vps18, vps33a, vps39, vps41, 120434838 [VPS39]), birc6 and 116314460 [GORASP].
* epg5 binds rab7a group (rab7a, si:dkey-13a21.4, 116333814 [RAB7A], 116333874 [RAB7A], 116333875 [RAB7A], 116333929 [RAB7A]).
* 116314460 [GORASP] binds lamp1a/lamp1b/lamp2.
* vps11 group binds rab7a group.
* plekhm1 binds rab7a group.

## Genes
* pik3c3 (116333579): phosphatidylinositol 3-kinase catalytic subunit type 3 [K00914; EC 2.7.1.137]
* pik3cd (116309708): phosphatidylinositol 4,5-bisphosphate 3-kinase catalytic subunit delta isoform [K00922; EC 2.7.1.153]
* pik3ca (116315474): phosphatidylinositol 4,5-bisphosphate 3-kinase catalytic subunit alpha isoform [K00922; EC 2.7.1.153]
* 116320408: phosphatidylinositol 4,5-bisphosphate 3-kinase catalytic subunit alpha isoform [K00922; EC 2.7.1.153]
* pik3cb (116321621): phosphatidylinositol 4,5-bisphosphate 3-kinase catalytic subunit beta isoform isoform X2 [K00922; EC 2.7.1.153]
* zgc:158659 (116327817): phosphatidylinositol 4,5-bisphosphate 3-kinase catalytic subunit alpha isoform [K00922; EC 2.7.1.153]
* ptenb (116324422): phosphatidylinositol 3,4,5-trisphosphate 3-phosphatase and dual-specificity protein phosphatase PTEN [K01110; EC 3.1.3.16, 3.1.3.48, 3.1.3.67]
* 116333805: phosphatidylinositol 3,4,5-trisphosphate 3-phosphatase and dual-specificity protein phosphatase PTEN isoform X1 [K01110; EC 3.1.3.16, 3.1.3.48, 3.1.3.67]
* 116310791: cathepsin B-like [K01363; EC 3.4.22.1]
* 116310792: cathepsin B-like [K01363; EC 3.4.22.1]
* ctsba (116313275): cathepsin B [K01363; EC 3.4.22.1]
* 116327228: procathepsin L-like [K01365; EC 3.4.22.15]
* 116327229: procathepsin L-like [K01365; EC 3.4.22.15]
* 116327230: procathepsin L-like [K01365; EC 3.4.22.15]
* cts12 (116331178): procathepsin L [K01365; EC 3.4.22.15]
* ctsla (116333352): cathepsin La [K01365; EC 3.4.22.15]
* 116334697: procathepsin L-like [K01365; EC 3.4.22.15]
* 116334698: procathepsin L-like [K01365; EC 3.4.22.15]
* 116334699: procathepsin L-like [K01365; EC 3.4.22.15]
* 116334700: procathepsin L-like [K01365; EC 3.4.22.15]
* 116334701: procathepsin L-like [K01365; EC 3.4.22.15]
* 116334735: procathepsin L-like [K01365; EC 3.4.22.15]
* 116334761: procathepsin L-like [K01365; EC 3.4.22.15]
* 116334818: procathepsin L-like [K01365; EC 3.4.22.15]
* 116334821: procathepsin L-like [K01365; EC 3.4.22.15]
* 120434758: procathepsin L-like [K01365; EC 3.4.22.15]
* 120434992: cathepsin S-like [K01365; EC 3.4.22.15]
* napsa (116327850): napsin-A [K01379; EC 3.4.23.5]
* ctsd (116334288): cathepsin D [K01379; EC 3.4.23.5]
* badb (116317904): Bcl-2-antagonist of cell death [K02158]
* bcl2b (116316987): apoptosis regulator Bcl-2 [K02161]
* 116336531: apoptosis regulator Bcl-2 [K02161]
* pik3r1 (116310476): phosphatidylinositol 3-kinase regulatory subunit alpha isoform X1 [K02649]
* pik3r2 (116314245): phosphatidylinositol 3-kinase regulatory subunit beta [K02649]
* 116318253: phosphatidylinositol 3-kinase regulatory subunit beta-like [K02649]
* 116321342: phosphatidylinositol 3-kinase regulatory subunit alpha-like [K02649]
* 116323500: phosphatidylinositol 3-kinase regulatory subunit gamma-like isoform X1 [K02649]
* 116331985: phosphatidylinositol 3-kinase regulatory subunit gamma-like [K02649]
* 116333285: GTPase HRas [K02833]
* uba52 (116313834): ubiquitin-large subunit ribosomal protein L40e [K02927]
* rps27a (116330683): ubiquitin-40S ribosomal protein S27a [K02977]
* traf6 (116329465): TNF receptor-associated factor 6 [K03175; EC 2.3.2.27]
* eif2s1b (116312729): translation initiation factor 2 subunit 1 [K03237]
* prkacab (116310623): cAMP-dependent protein kinase catalytic subunit alpha [K04345; EC 2.7.11.11]
* prkacaa (116317675): protein kinase, cAMP-dependent, catalytic, alpha, genome duplicate a isoform X3 [K04345; EC 2.7.11.11]
* prkacbb (116318674): LOW QUALITY PROTEIN: protein kinase, cAMP-dependent, catalytic, beta b [K04345; EC 2.7.11.11]
* prkacba (116333044): protein kinase, cAMP-dependent, catalytic, beta a isoform X1 [K04345; EC 2.7.11.11]
* raf1a (116331070): raf-1 proto-oncogene, serine/threonine kinase a isoform X1 [K04366; EC 2.7.11.1]
* map2k1 (116326184): dual specificity mitogen-activated protein kinase kinase 1 [K04368; EC 2.7.12.2]
* map2k2a (116310020): dual specificity mitogen-activated protein kinase kinase 2a [K04369; EC 2.7.12.2]
* map2k2b (116319019): dual specificity mitogen-activated protein kinase kinase 2b [K04369; EC 2.7.12.2]
* mapk3 (116314562): mitogen-activated protein kinase 3 [K04371; EC 2.7.11.24]
* mapk1 (116333371): mitogen-activated protein kinase 1 [K04371; EC 2.7.11.24]
* ppp2cab (116315823): serine/threonine-protein phosphatase 2A catalytic subunit alpha isoform [K04382; EC 3.1.3.16]
* 116321343: serine/threonine-protein phosphatase 2A catalytic subunit beta isoform [K04382; EC 3.1.3.16]
* 116329188: serine/threonine-protein phosphatase 2A catalytic subunit alpha isoform-like [K04382; EC 3.1.3.16]
* map3k7 (116321722): mitogen-activated protein kinase kinase kinase 7 isoform X1 [K04427; EC 2.7.11.25]
* 116330303: mitogen-activated protein kinase kinase kinase 7-like [K04427; EC 2.7.11.25]
* mapk8a (116319638): mitogen-activated protein kinase 8 isoform X1 [K04440; EC 2.7.11.24]
* mapk8b (116327319): mitogen-activated protein kinase 8 isoform X3 [K04440; EC 2.7.11.24]
* mapk9 (116329107): mitogen-activated protein kinase 9 isoform X1 [K04440; EC 2.7.11.24]
* mapk10 (116331794): mitogen-activated protein kinase 10 isoform X2 [K04440; EC 2.7.11.24]
* 116311852: RAC-beta serine/threonine-protein kinase-like isoform X1 [K04456; EC 2.7.11.1]
* akt2 (116313841): RAC-beta serine/threonine-protein kinase [K04456; EC 2.7.11.1]
* akt3b (116321465): RAC-gamma serine/threonine-protein kinase [K04456; EC 2.7.11.1]
* akt1 (116322356): RAC-alpha serine/threonine-protein kinase [K04456; EC 2.7.11.1]
* akt3a (116325758): RAC-gamma serine/threonine-protein kinase [K04456; EC 2.7.11.1]
* insb (116315148): preproinsulin b [K04526]
* ins (116335737): insulin [K04526]
* bcl2l1 (116311614): bcl-2-like protein 1 [K04570]
* 116314887: bcl-2-like protein 1 [K04570]
* 116320240: ribosomal protein S6 kinase beta-2-like [K04688; EC 2.7.11.1]
* rps6kb1a (116326711): ribosomal protein S6 kinase beta-1 isoform X1 [K04688; EC 2.7.11.1]
* rps6kb1b (116330420): ribosomal protein S6 kinase beta-1 [K04688; EC 2.7.11.1]
* 116335368: CASP8 and FADD-like apoptosis regulator [K04724]
* itpr1b (116313940): inositol 1,4,5-trisphosphate receptor type 1 isoform X3 [K04958]
* 116326605: inositol 1,4,5-trisphosphate receptor type 1 isoform X5 [K04958]
* 116313500: insulin-like growth factor 1 receptor [K05087; EC 2.7.10.1]
* igf1rb (116325617): insulin-like growth factor 1b receptor isoform X1 [K05087; EC 2.7.10.1]
* tbk1 (116321846): serine/threonine-protein kinase TBK1 [K05410; EC 2.7.11.10]
* prkcda (116333821): protein kinase C, delta a [K06068; EC 2.7.11.13]
* pdpk1b (116319876): 3-phosphoinositide-dependent protein kinase 1 isoform X1 [K06276; EC 2.7.11.1]
* lamp1a (116312220): lysosome-associated membrane glycoprotein 1a [K06528]
* lamp1b (116316051): lysosome-associated membrane glycoprotein 1b [K06528]
* lamp2 (116317602): lysosome-associated membrane glycoprotein 2 [K06528]
* 116314366: insulin receptor substrate 2-like isoform X1 [K07187]
* irs2b (116316072): insulin receptor substrate 2 [K07187]
* 116327581: insulin receptor substrate 2-B-like [K07187]
* prkaa2 (116331303): 5'-AMP-activated protein kinase catalytic subunit alpha-2 isoform X1 [K07198; EC 2.7.11.31]
* prkaa1 (116331724): 5'-AMP-activated protein kinase catalytic subunit alpha-1 [K07198; EC 2.7.11.31]
* mtor (116317401): serine/threonine-protein kinase mTOR [K07203; EC 2.7.11.1]
* rptor (116331481): regulatory associated protein of mTOR [K07204]
* tsc1b (116319602): TSC complex subunit 1b isoform X1 [K07206]
* tsc1a (116324075): TSC complex subunit 1a isoform X1 [K07206]
* tsc2 (116330594): tuberin isoform X1 [K07207]
* rheb (116313383): GTP-binding protein Rheb [K07208]
* rhebl1 (116333901): ras homolog, mTORC1 binding like 1 [K07208]
* stk11 (116318921): serine/threonine-protein kinase STK11 [K07298; EC 2.7.11.1]
* 116335200: calcium/calmodulin-dependent protein kinase kinase 2 isoform X1 [K07359; EC 2.7.11.17]
* zgc:55558 (116314581): zgc:55558 [K07827]
* kras (116335507): GTPase KRas isoform X3 [K07827]
* rras2 (116327189): ras-related protein R-Ras2 isoform X1 [K07830]
* rras (116332738): ras-related protein R-Ras isoform X1 [K07830]
* mrasa (116327855): ras-related protein M-Ras [K07831]
* 116319959: ras-related protein Rab-1A [K07874]
* 116320375: ras-related protein ORAB-1-like [K07874]
* 116321819: ras-related protein ORAB-1-like [K07874]
* si:dkey-13a21.4 (116314885): ras-related protein rab7 [K07897; EC 3.6.5.2]
* rab7a (116330155): ras-related protein Rab-7a [K07897; EC 3.6.5.2]
* 116333814: ras-related protein rab7-like [K07897; EC 3.6.5.2]
* 116333874: ras-related protein rab7-like isoform X1 [K07897; EC 3.6.5.2]
* 116333875: ras-related protein rab7-like isoform X1 [K07897; EC 3.6.5.2]
* 116333929: ras-related protein rab7-like isoform X1 [K07897; EC 3.6.5.2]
* 116309217: ras-related protein Rab-8A [K07901]
* 116313401: ras-related protein Rab-8A-like [K07901]
* rab33ba (116315774): RAB33B, member RAS oncogene family a [K07920]
* zgc:101559 (116316104): ras-related protein Rab-33B isoform X1 [K07920]
* 116331511: ras-related protein Rab-33B-like isoform X1 [K07920]
* mlst8 (116310305): target of rapamycin complex subunit LST8 [K08266]
* hif1al (116320324): hypoxia-inducible factor 1 alpha [K08268]
* 116328802: hypoxia-inducible factor 1 alpha [K08268]
* hif1aa (116334687): hypoxia-inducible factor 1 alpha [K08268]
* ulk2 (116311455): serine/threonine-protein kinase ULK2 [K08269; EC 2.7.11.1]
* 116316617: DNA-damage-inducible transcript 4 [K08270]
* ddit4 (116327467): DNA-damage-inducible transcript 4 [K08270]
* atg13 (116327920): autophagy-related protein 13 [K08331]
* pik3r4 (116332182): phosphoinositide 3-kinase regulatory subunit 4 [K08333; EC 2.7.11.1]
* becn1 (116329832): beclin [K08334]
* atg12 (116323841): ubiquitin-like protein ATG12 [K08336]
* atg7 (116313643): ubiquitin-like modifier-activating enzyme ATG7 [K08337]
* atg5 (116333468): autophagy-related protein 5 [K08339]
* gabarapa (116310393): GABA(A) receptor-associated protein [K08341]
* 116319113: GABA(A) receptor-associated protein [K08341]
* 116322525: GABA(A) receptor-associated protein [K08341]
* zgc:92606 (116323825): GABA(A) receptor-associated protein [K08341]
* atg4b (116312963): cysteine protease ATG4 [K08342; EC 3.4.22.-]
* atg4da (116321352): cysteine protease ATG4 [K08342; EC 3.4.22.-]
* 116326918: cysteine protease ATG4 [K08342; EC 3.4.22.-]
* atg4c (116336395): cysteine protease ATG4 [K08342; EC 3.4.22.-]
* atg3 (116329968): ubiquitin-like-conjugating enzyme ATG3 [K08343]
* 116332262: syntaxin-7 isoform X1 [K08488]
* stx17 (116331361): syntaxin 17 [K08491]
* snap29 (116311020): synaptosomal-associated protein 29 [K08509]
* si:ch73-234b20.5 (116315902): vesicle-associated membrane protein 8 [K08512]
* vamp8 (116321096): vesicle-associated membrane protein 8 [K08512]
* ykt6 (116311029): synaptobrevin homolog YKT6 [K08516]
* si:dkey-240h12.4 (116310816): death-associated protein kinase 2 [K08803; EC 2.7.11.1]
* dapk3 (116313414): death-associated protein kinase 3 [K08803; EC 2.7.11.1]
* dapk2b (116326204): death-associated protein kinase 2 isoform X1 [K08803; EC 2.7.11.1]
* dapk1 (116333353): death-associated protein kinase 1 isoform X1 [K08803; EC 2.7.11.1]
* dapk2a (116334300): death-associated protein kinase 2a [K08803; EC 2.7.11.1]
* ern2 (116312367): serine/threonine-protein kinase/endoribonuclease IRE1 [K08852; EC 2.7.11.1, 3.1.26.-]
* 116313035: serine/threonine-protein kinase/endoribonuclease IRE1 [K08852; EC 2.7.11.1, 3.1.26.-]
* eif2ak3 (116322063): eukaryotic translation initiation factor 2-alpha kinase 3 isoform X1 [K08860; EC 2.7.11.1]
* map1lc3b (116315807): microtubule-associated protein 1 light chain [K10435]
* map1lc3c (116316250): microtubule-associated protein 1 light chain [K10435]
* map1lc3a (116317069): microtubule-associated protein 1 light chain [K10435]
* map1lc3cl (116317619): microtubule-associated protein 1 light chain [K10435]
* birc6 (116312933): baculoviral IAP repeat-containing protein 6 isoform X1 [K10586; EC 2.3.2.23]
* hmgb1b (116310855): high mobility group protein B1b isoform X1 [K10802]
* hmgb1a (116311911): high mobility group protein B1a [K10802]
* sh3glb1a (116335759): endophilin-B1 [K11248]
* tank (116323055): TRAF family member-associated NF-kappa-B activator [K12650]
* sqstm1 (116335506): sequestosome-1 [K14381]
* bnip4 (116322229): BCL2 interacting protein 4 [K15464]
* zgc:73226 (116331800): BCL2/adenovirus E1B 19 kDa protein-interacting protein 3 [K15464]
* si:ch211-284e13.4 (116330213): insulin receptor substrate 1 [K16172]
* si:ch73-335l21.1 (116330728): insulin receptor substrate 1 [K16172]
* akt1s1 (116328999): proline-rich AKT1 substrate 1 [K16184]
* rraga (116330262): Ras-related GTP-binding protein A/B [K16185]
* rragcb (116317106): Ras-related GTP-binding protein C/D [K16186]
* rragd (116317838): Ras-related GTP-binding protein C/D [K16186]
* rragca (116320905): Ras-related GTP-binding protein C/D [K16186]
* eif2ak4 (116322303): eIF-2-alpha kinase GCN2 isoform X1 [K16196; EC 2.7.11.1]
* rb1cc1 (116318658): RB1-inducible coiled-coil protein 1 [K17589]
* si:ch211-11n16.2 (116321635): zinc finger FYVE domain-containing protein 1 [K17603]
* 116322344: zinc finger FYVE domain-containing protein 1 [K17603]
* zfyve1 (116332270): zinc finger FYVE domain-containing protein 1 [K17603]
* igbp1 (116335285): immunoglobulin-binding protein 1 [K17606]
* atg14 (116327997): beclin 1-associated autophagy-related key regulator [K17889]
* atg16l1 (116335359): autophagy-related protein 16-1 [K17890]
* atg2a (116327482): autophagy-related protein 2 [K17906]
* 116335836: autophagy-related protein 2 [K17906]
* atg9b (116318716): autophagy-related protein 9 [K17907]
* atg9a (116326070): autophagy-related protein 9 [K17907]
* wipi1 (116320121): autophagy-related protein 18 [K17908]
* wipi2 (116327823): autophagy-related protein 18 [K17908]
* ambra1b (116329709): activating molecule in BECN1-regulated autophagy protein 1 [K17985]
* nbr1b (116319738): next to BRCA1 gene 1 protein [K17987]
* nbr1a (116323998): next to BRCA1 gene 1 protein [K17987]
* prkcq (116325460): protein kinase C theta type isoform X3 [K18052; EC 2.7.11.13]
* mtmr4 (116316781): myotubularin-related protein 4 isoform X1 [K18082; EC 3.1.3.48, 3.1.3.64, 3.1.3.95]
* mtmr3 (116322668): myotubularin-related protein 3 isoform X1 [K18082; EC 3.1.3.48, 3.1.3.64, 3.1.3.95]
* mtmr14 (116326301): myotubularin-related protein 14 isoform X1 [K18086; EC 3.1.3.64, 3.1.3.95]
* rubcn (116334681): run domain Beclin-1 interacting and cysteine-rich containing protein [K19330]
* atg101 (116320593): autophagy-related protein 101 [K19730]
* optn (116317029): optineurin [K19946]
* vps11 (116324081): vacuolar protein sorting-associated protein 11 [K20179]
* vps16 (116317011): vacuolar protein sorting-associated protein 16 [K20180]
* vps18 (116332247): vacuolar protein sorting-associated protein 18 [K20181]
* vps33a (116323911): vacuolar protein sorting-associated protein 33A [K20182]
* vps39 (116318069): Vam6/Vps39-like protein vacuolar protein sorting-associated protein 39 [K20183]
* 120434838: Vam6/Vps39-like protein vacuolar protein sorting-associated protein 39 [K20183]
* vps41 (116335959): vacuolar protein sorting-associated protein 41 [K20184]
* si:dkeyp-97e7.9 (116314915): DEP domain-containing mTOR-interacting protein [K20402]
* deptor (116329985): DEP domain-containing mTOR-interacting protein [K20402]
* atg16l2 (116314209): autophagy-related protein 16-2 [K20868]
* supt20h (116311924): transcription factor SPT20 homolog isoform X1 [K21245]
* nrbf2b (116320153): nuclear receptor-binding factor 2 [K21246]
* 116326730: vacuole membrane protein 1 [K21248]
* vmp1 (116330405): vacuole membrane protein 1 [K21248]
* uvrag (116320586): UV radiation resistance-associated gene protein [K21249]
* tax1bp1b (116325352): Tax1-binding protein 1 [K21347]
* 116332988: Tax1-binding protein 1 [K21347]
* calcoco2 (116335633): calcium-binding and coiled-coil domain-containing protein 2 [K21348]
* ulk1a (116323303): serine/threonine-protein kinase ULK1a isoform X1 [K21357; EC 2.7.11.1]
* ulk1b (116335172): serine/threonine-protein kinase ULK1 isoform X1 [K21357; EC 2.7.11.1]
* wdfy3 (116333381): WD repeat and FYVE domain-containing protein 3 [K22262]
* wdr45 (116329304): WD repeat-containing protein 45 [K22991]
* wdr45b (116330625): WD repeat-containing protein 45 [K22991]
* plekhm1 (116324091): pleckstrin homology domain-containing family M member 1 [K23282]
* c9orf72 (116314137): guanine nucleotide exchange protein C9orf72 [K23609]
* wdr41 (116315921): WD repeat-containing protein 41 [K23610]
* smcr8a (116327845): guanine nucleotide exchange protein SMCR8 [K23611]
* smcr8b (116335292): guanine nucleotide exchange protein SMCR8 [K23611]
* epg5 (116332366): ectopic P granules protein 5 [K23883]
* 116314460: Golgi reassembly-stacking protein 1-like isoform X1 [K26797]

This pathway is Autophagy - animal - Oreochromis aureus (blue tilapia).
KEGG pathway oau04140
Class: Cellular Processes > Transport and catabolism

Autophagy (or macroautophagy) is a cellular catabolic pathway involving in protein degradation, organelle turnover, and non-selective breakdown of cytoplasmic components, which is evolutionarily conserved among eukaryotes and exquisitely regulated. This progress initiates with production of the autophagosome, a double-membrane intracellular structure of reticular origin that engulfs cytoplasmic contents and ultimately fuses with lysosomes for cargo degradation. Autophagy is regulated in response to extra- or intracellular stress and signals such as starvation, growth factor deprivation and ER stress. Constitutive level of autophagy plays an important role in cellular homeostasis and maintains quality control of essential cellular components.
